Thiamine diphosphate biosynthesis in Parenemella sanctibonifatiensis

Class: Cofactor biosynthesis. Proteins placed by automatic annotation (unreviewed entries).

Sub-pathway: thiamine diphosphate from thiamine phosphate
Step 1 of 1: thiamine-phosphate kinase (EC 2.7.4.16). Genes: thiL (CGZ91_07415, A0A255EIB6)
  thiamine phosphate + ATP = thiamine diphosphate + ADP [RHEA:15913]

Not placed at a step:
Member: pyridoxal kinase (EC 2.7.1.35). Genes: CGZ91_12305 (A0A255E7N9)
  pyridoxal + ATP = pyridoxal 5'-phosphate + ADP + H(+) [RHEA:10224]
